Lipid metabolism > glycerolipid metabolism > glycerolipid degradation > glycerol metabolism
Glycine max, MapMan bin assignment (MapMan store resource 533)

Identifier: 5.2.10.3
Parent bin: Lipid metabolism > glycerolipid metabolism > glycerolipid degradation
Child terms with annotated genes: Lipid metabolism > glycerolipid metabolism > glycerolipid degradation > glycerol metabolism > glycerol-3-phosphatase (1); Lipid metabolism > glycerolipid metabolism > glycerolipid degradation > glycerol metabolism > glycerol kinase (3); Lipid metabolism > glycerolipid metabolism > glycerolipid degradation > glycerol metabolism > NAD-dependent glycerol-3-phosphate dehydrogenase (6); Lipid metabolism > glycerolipid metabolism > glycerolipid degradation > glycerol metabolism > FAD-dependent glycerol-3-phosphate dehydrogenase (3)

Lipid metabolism > glycerolipid metabolism > glycerolipid degradation > glycerol metabolism > glycerol-3-phosphatase (1):
LOC100786174

Lipid metabolism > glycerolipid metabolism > glycerolipid degradation > glycerol metabolism > glycerol kinase (3):
glyma.01g066700, GK, LOC100802686

Lipid metabolism > glycerolipid metabolism > glycerolipid degradation > glycerol metabolism > NAD-dependent glycerol-3-phosphate dehydrogenase (6):
LOC100794592 LOC100807558 LOC100797552 LOC100796897 LOC100781512 LOC100810871

Lipid metabolism > glycerolipid metabolism > glycerolipid degradation > glycerol metabolism > FAD-dependent glycerol-3-phosphate dehydrogenase (3):
- LOC100796146 (glycerol-3-phosphate dehydrogenase SDP6, mitochondrial)
- LOC100778131 (glycerol-3-phosphate dehydrogenase SDP6, mitochondrial)
- SDP6 (glycerol-3-phosphate dehydrogenase SDP6, mitochondrial)
